Organism: Thiocapsa roseopersicina. Proteins placed by automatic annotation (unreviewed entries).

Sub-pathway: L-valine from pyruvate
Step 1 of 4: acetolactate synthase (EC 2.2.1.6). Genes: SAMN05421783_107120 (A0A1H2VQ25), SAMN05421783_107121 (A0A1H2VQ89), SAMN05421783_11619 (A0A1H2ZJ70)
  2 pyruvate + H(+) = (2S)-2-acetolactate + CO2 [RHEA:25249]
Step 2 of 4: ketol-acid reductoisomerase (NADP(+)) (EC 1.1.1.86); ketol-acid reductoisomerase [NAD(P)(+)] (EC 1.1.1.383). Genes: ilvC (SAMN05421783_107119, A0A1H2VQ45)
  (2R)-2,3-dihydroxy-3-methylbutanoate + NADP(+) = (2S)-2-acetolactate + NADPH + H(+) [RHEA:22068]
  (2R,3R)-2,3-dihydroxy-3-methylpentanoate + NADP(+) = (S)-2-ethyl-2-hydroxy-3-oxobutanoate + NADPH + H(+) [RHEA:13493]
Step 3 of 4: dihydroxy-acid dehydratase (EC 4.2.1.9). Genes: ilvD (SAMN05421783_114123, A0A1H2Z408)
  (2R,3R)-2,3-dihydroxy-3-methylpentanoate = (S)-3-methyl-2-oxopentanoate + H2O [RHEA:27694]
  (2R)-2,3-dihydroxy-3-methylbutanoate = 3-methyl-2-oxobutanoate + H2O [RHEA:24809]
Step 4 of 4: branched-chain-amino-acid transaminase (EC 2.6.1.42). Genes: ilvE (SAMN05421783_115111, A0A1H2ZGL6)
  L-valine + 2-oxoglutarate = 3-methyl-2-oxobutanoate + L-glutamate [RHEA:24813]
  L-leucine + 2-oxoglutarate = 4-methyl-2-oxopentanoate + L-glutamate [RHEA:18321]
  L-isoleucine + 2-oxoglutarate = (S)-3-methyl-2-oxopentanoate + L-glutamate [RHEA:24801]

Pathway: L-valine biosynthesis (amino-acid biosynthesis) in Thiocapsa roseopersicina.
